Organism: Albimonas pacifica. Proteins placed by automatic annotation (unreviewed entries).

Sub-pathway: S-adenosyl-L-methionine from L-methionine
Step 1 of 1: methionine adenosyltransferase (EC 2.5.1.6). Genes: metK (SAMN05216258_11164, A0A1I3MEP4)
  L-methionine + ATP + H2O = S-adenosyl-L-methionine + phosphate + diphosphate [RHEA:21080]

Pathway: S-adenosyl-L-methionine biosynthesis (amino-acid biosynthesis) in Albimonas pacifica.
